A KEGG organism pathway
Organism: Clavibacter seminis (Prokaryotes > Bacteria > Actinomycetota > Clavibacter)
Derived from the reference map by orthology, which does not show that the pathway is active here.
Only part of this genome's gene assignments is listed here.

## Reaction sequence 1 (genes listed for only part of it)
1) L-Glutamate => L-Glutamyl-tRNA(Glu). tRNA(Glu) + L-Glutamate + ATP <=> L-Glutamyl-tRNA(Glu) + Diphosphate + AMP (R05578, EC 6.1.1.17). Catalysed by glutamyl-tRNA synthetase: gltX (KYT88_05745).
2) L-Glutamyl-tRNA(Glu) => (S)-4-Amino-5-oxopentanoate. Reaction R04109.
3) (S)-4-Amino-5-oxopentanoate => 5-Aminolevulinate. Reaction R02272.
4) 5-Aminolevulinate => Porphobilinogen. 2 5-Aminolevulinate <=> Porphobilinogen + 2 H2O (R00036, EC 4.2.1.24). Catalysed by porphobilinogen synthase: hemB (KYT88_02905).
5) Porphobilinogen => Hydroxymethylbilane. 4 Porphobilinogen + H2O <=> Hydroxymethylbilane + 4 Ammonia (R00084, EC 2.5.1.61). Catalysed by hydroxymethylbilane synthase: hemC (KYT88_02895).
6) Hydroxymethylbilane => Uroporphyrinogen III. Reaction R03165.
7) Uroporphyrinogen III => Coproporphyrinogen III. Uroporphyrinogen III <=> Coproporphyrinogen III + 4 CO2 (R03197, EC 4.1.1.37). Catalysed by uroporphyrinogen decarboxylase: hemE (KYT88_02850).
8) Coproporphyrinogen III => Protoporphyrinogen IX. Reaction R03220 or R06895.
9) Protoporphyrinogen IX => Protoporphyrin. Protoporphyrinogen IX + 3 Oxygen <=> Protoporphyrin + 3 Hydrogen peroxide (R03222, EC 1.3.3.4). Catalysed by protoporphyrinogen/coproporphyrinogen III oxidase: hemG (KYT88_02855).
10) Protoporphyrin => Heme. Reaction R00310.

## Further reactions
* Coproporphyrinogen III => Coproporphyrin III. Coproporphyrinogen III + 3 Oxygen <=> Coproporphyrin III + 3 Hydrogen peroxide (R04178, EC 1.3.3.15). Catalysed by protoporphyrinogen/coproporphyrinogen III oxidase: hemG.
* Uroporphyrinogen I => Coproporphyrinogen I. Uroporphyrinogen I <=> Coproporphyrinogen I + 4 CO2 (R04972, EC 4.1.1.37). Catalysed by uroporphyrinogen decarboxylase: hemE.

This pathway is Porphyrin metabolism - Clavibacter seminis.
KEGG pathway csei00860
Class: Metabolism > Metabolism of cofactors and vitamins
